EMBL GEMs Weissella bombi R 53094: Nucleotide Metabolism
Organism: Weissella bombi R 53094
4 reactions and 4 genes.
The model file names no subsystems; reactions are grouped by the subsystem or pathway that their identifiers have in BiGG, VMH, KEGG or MetaCyc, so a group may be only a fragment of its pathway.

reaction | equation | compartment | EC | gene rule | PMID
ADK2: Adenylate kinase (Inorganic triphosphate) | AMP + Inorganic triphosphate <=> ADP + Diphosphate | cytosol | 2.7.4.3 | WP_092462988.1 | -
CMPDAi: CMP deaminase | CMP + H+ + H2O => Ammonium + UMP | cytosol | 3.5.4.12 | WP_092463045.1 | -
CTPS1: CTP synthase  NH3 | ATP + Ammonium + UTP => ADP + CTP + 2 H+ + Phosphate | cytosol | 6.3.4.2 | WP_092463499.1 | -
MCSNAH: 5-Methylcytosine aminohydrolase | H+ + H2O + 5-Methylcytosine <=> Ammonium + Thymine | cytosol | 3.5.4.1 | WP_092462927.1 | -